A KEGG organism pathway
Organism: Solanum dulcamara (climbing nightshade) (Eukaryotes > Plants > Eudicots > Nightshade family)
Derived from the reference map by orthology, which does not show that the pathway is active here.

Reaction sequence 1:
(1) Ethanolamine => Ethanolamine phosphate. ATP + Ethanolamine <=> ADP + Ethanolamine phosphate (R01468, EC 2.7.1.82). Catalysed by ethanolamine kinase: 129889323; choline/ethanolamine kinase: 129902279, 129873448.
(2) Ethanolamine phosphate => CDP-ethanolamine. CTP + Ethanolamine phosphate <=> Diphosphate + CDP-ethanolamine (R02038, EC 2.7.7.14). Catalysed by ethanolamine-phosphate cytidylyltransferase: 129891259, 129880688, 129876152.
(3) CDP-ethanolamine => Phosphatidylethanolamine. CDP-ethanolamine + 1,2-Diacyl-sn-glycerol <=> CMP + Phosphatidylethanolamine (R02057, EC 2.7.8.1). Catalysed by ethanolaminephosphotransferase: 129880021.

Reaction sequence 2 (genes listed for only part of it):
(1) Choline => Choline phosphate. ATP + Choline <=> ADP + Choline phosphate (R01021, EC 2.7.1.32). Catalysed by choline/ethanolamine kinase: 129902279, 129873448.
(2) Choline phosphate => CDP-choline. CTP + Choline phosphate <=> Diphosphate + CDP-choline (R01890, EC 2.7.7.15). Catalysed by choline-phosphate cytidylyltransferase: 129872214.
(3) CDP-choline => Phosphatidylcholine. Reaction R01321. No gene is listed for this step.

Reaction sequence 3 (genes listed for only part of it):
(1) Phosphatidate => CDP-diacylglycerol. CTP + Phosphatidate <=> Diphosphate + CDP-diacylglycerol (R01799, EC 2.7.7.41). Catalysed by phosphatidate cytidylyltransferase: 129886708, 129892624, 129893996, 129883090.
(2) CDP-diacylglycerol => Phosphatidylserine. Reaction R01800. No gene is listed for this step.
(3) Phosphatidylserine => Phosphatidylethanolamine. Phosphatidylserine <=> Phosphatidylethanolamine + CO2 (R02055, EC 4.1.1.65). Catalysed by phosphatidylserine decarboxylase: 129885763, 129898573.

Further reactions:
Phosphatidyl-N-methylethanolamine => Phosphatidyl-N-dimethylethanolamine. S-Adenosyl-L-methionine + Phosphatidyl-N-methylethanolamine <=> S-Adenosyl-L-homocysteine + Phosphatidyl-N-dimethylethanolamine (R03424, EC 2.1.1.71). Catalysed by phosphatidyl-N-methylethanolamine N-methyltransferase: 129899485.
Phosphatidyl-N-dimethylethanolamine => Phosphatidylcholine. S-Adenosyl-L-methionine + Phosphatidyl-N-dimethylethanolamine <=> S-Adenosyl-L-homocysteine + Phosphatidylcholine (R01320, EC 2.1.1.71). Catalysed by phosphatidyl-N-methylethanolamine N-methyltransferase: 129899485.
Phosphatidylcholine => Phosphatidate. Phosphatidylcholine + H2O <=> Phosphatidate + Choline (R01310, EC 3.1.4.4). Catalysed by phospholipase D1/2: 129898758, 129886127, 129886624, 129887320, 129902317, 129889317, 129889321, 129876873, 129889961, 129871681, 129872806, 129895552, 129895798, 129874311, 129884605; phospholipase D3/4: 129889443.
Phosphatidate => 1,2-Diacyl-sn-glycerol. Phosphatidate + H2O <=> 1,2-Diacyl-sn-glycerol + Orthophosphate (R02239, EC 3.1.3.4). Catalysed by phosphatidate phosphatase LPIN: 129902505, 129877766, 129882189; diacylglycerol diphosphate phosphatase / phosphatidate phosphatase: 129879918, 129879919, 129879920, 129871259, 129872889.
1,2-Diacyl-sn-glycerol => Phosphatidate. ATP + 1,2-Diacyl-sn-glycerol <=> ADP + Phosphatidate (R02240, EC 2.7.1.107). Catalysed by diacylglycerol kinase (ATP): 129876720, 129901287, 129889386, 129905017, 129891626, 129891723, 129881177, 129893878.
Phosphatidylcholine => Choline phosphate + 1,2-Diacyl-sn-glycerol. Phosphatidylcholine + H2O <=> 1,2-Diacyl-sn-glycerol + Choline phosphate (R01312, EC 3.1.4.3). Catalysed by phospholipase C: 129887673, 129882519, 129895808.
Phosphatidylcholine => 1-Acyl-sn-glycero-3-phosphocholine. Phosphatidylcholine + H2O <=> 1-Acyl-sn-glycero-3-phosphocholine + Fatty acid (R01315, EC 3.1.1.4). Catalysed by secretory phospholipase A2: 129891243; TAG lipase / steryl ester hydrolase / phospholipase A2 / LPA acyltransferase: 129876528, 129877889.
1-Acyl-sn-glycero-3-phosphocholine => Phosphatidylcholine. Acyl-CoA + 1-Acyl-sn-glycero-3-phosphocholine <=> CoA + Phosphatidylcholine (R01318, EC 2.3.1.23). Catalysed by lysophosphatidylcholine acyltransferase / lyso-PAF acetyltransferase: 129886620, 129902088; lysophospholipid acyltransferase: 129888689, 129889981.
Phosphatidylcholine => 2-Acyl-sn-glycero-3-phosphocholine. Phosphatidylcholine + H2O <=> 2-Acyl-sn-glycero-3-phosphocholine + Fatty acid (R01316, EC 3.1.1.32). Catalysed by phospholipase A1: 129878368, 129880977, 129875769; phospholipase A1: 129899029, 129872162.
sn-Glycero-3-phosphocholine => sn-Glycerol 3-phosphate + Choline. sn-Glycero-3-phosphocholine + H2O <=> Choline + sn-Glycerol 3-phosphate (R01030, EC 3.1.4.46). Catalysed by glycerophosphoryl diester phosphodiesterase: 129899518; glycerophosphodiester phosphodiesterase: 129885087, 129874465.
sn-Glycerol 3-phosphate <=> Glycerone phosphate. sn-Glycerol 3-phosphate + NAD+ <=> Glycerone phosphate + NADH + H+ (R00842, EC 1.1.1.8). Catalysed by glycerol-3-phosphate dehydrogenase (NAD+): 129900406, 129887024, 129870372, 129873048.
1-Acyl-sn-glycerol 3-phosphate => Phosphatidate. Phosphatidate + CoA <=> 1-Acyl-sn-glycerol 3-phosphate + Acyl-CoA (R02241, EC 2.3.1.51). Catalysed by 1-acyl-sn-glycerol-3-phosphate acyltransferase: 129891542; lysocardiolipin and lysophospholipid acyltransferase: 129885469, 129904340; lysophospholipid acyltransferase: 129888689, 129889981; lysophosphatidic acid acyltransferase / lysophosphatidylinositol acyltransferase: 129889097, 129903017, 129877411, 129870492; TAG lipase / steryl ester hydrolase / phospholipase A2 / LPA acyltransferase: 129876528, 129877889.
sn-Glycerol 3-phosphate <=> Glycerone phosphate. sn-Glycerol 3-phosphate + FAD <=> Glycerone phosphate + FADH2 (R00848, EC 1.1.5.3). Catalysed by glycerol-3-phosphate dehydrogenase: 129899108.
sn-Glycerol 3-phosphate => 1-Acyl-sn-glycerol 3-phosphate. sn-Glycerol 3-phosphate + Acyl-CoA <=> 1-Acyl-sn-glycerol 3-phosphate + CoA (R00851, EC 2.3.1.15). Catalysed by glycerol-3-phosphate O-acyltransferase: 129889639; glycerol-3-phosphate O-acyltransferase 3/4: 129885264, 129890166; glycerol-3-phosphate acyltransferase: 129886560, 129877948, 129870660, 129893371, 129882370.
CDP-glycerol => sn-Glycerol 3-phosphate. CDP-glycerol + H2O <=> CMP + sn-Glycerol 3-phosphate (R00855, EC 3.6.1.16). Catalysed by manganese-dependent ADP-ribose/CDP-alcohol diphosphatase: 129896481.
Acyl-CoA + sn-Glycerol 3-phosphate => 2-Acyl-sn-glycerol 3-phosphate. sn-Glycerol 3-phosphate + Acyl-CoA <=> 2-Acyl-sn-glycerol 3-phosphate + CoA (R06872, EC 2.3.1.198). Catalysed by glycerol-3-phosphate acyltransferase: 129886560, 129877948, 129870660, 129893371, 129882370.
Phosphatidylserine => 2-Acyl-sn-glycero-3-phosphoserine. Phosphatidylserine + H2O <=> 2-Acyl-sn-glycero-3-phosphoserine + Fatty acid (R04034, EC 3.1.1.32). Catalysed by phospholipase A1: 129878368, 129880977, 129875769; phospholipase A1: 129899029, 129872162.
2-Acyl-sn-glycero-3-phosphocholine => sn-Glycero-3-phosphocholine. 2-Acyl-sn-glycero-3-phosphocholine + H2O <=> sn-Glycero-3-phosphocholine + Fatty acid (R02747, EC 3.1.1.5). Catalysed by lysophospholipase II: 129901400, 129889349, 129870798, 129896497.
Phosphatidylethanolamine => Phosphatidate. Phosphatidylethanolamine + H2O <=> Ethanolamine + Phosphatidate (R02051, EC 3.1.4.4). Catalysed by phospholipase D1/2: 129898758, 129886127, 129886624, 129887320, 129902317, 129889317, 129889321, 129876873, 129889961, 129871681, 129872806, 129895552, 129895798, 129874311, 129884605; phospholipase D3/4: 129889443.
Phosphatidylethanolamine => Ethanolamine phosphate + 1,2-Diacyl-sn-glycerol. Phosphatidylethanolamine + H2O <=> 1,2-Diacyl-sn-glycerol + Ethanolamine phosphate (R02052, EC 3.1.4.3). Catalysed by phospholipase C: 129887673, 129882519, 129895808.
Ethanolamine phosphate => N-Methylethanolamine phosphate. S-Adenosyl-L-methionine + Ethanolamine phosphate <=> S-Adenosyl-L-homocysteine + N-Methylethanolamine phosphate (R02037, EC 2.1.1.103). Catalysed by phosphoethanolamine N-methyltransferase: 129901527, 129893249, 129895281.
N-Methylethanolamine phosphate => Phosphodimethylethanolamine. S-Adenosyl-L-methionine + N-Methylethanolamine phosphate <=> S-Adenosyl-L-homocysteine + Phosphodimethylethanolamine (R06868, EC 2.1.1.103). Catalysed by phosphoethanolamine N-methyltransferase: 129901527, 129893249, 129895281.
Phosphodimethylethanolamine => Choline phosphate. S-Adenosyl-L-methionine + Phosphodimethylethanolamine <=> S-Adenosyl-L-homocysteine + Choline phosphate (R06869, EC 2.1.1.103). Catalysed by phosphoethanolamine N-methyltransferase: 129901527, 129893249, 129895281.
Phosphatidylethanolamine => 1-Acyl-sn-glycero-3-phosphoethanolamine. Phosphatidylethanolamine + H2O <=> 1-Acyl-sn-glycero-3-phosphoethanolamine + Fatty acid (R02053, EC 3.1.1.4). Catalysed by secretory phospholipase A2: 129891243; TAG lipase / steryl ester hydrolase / phospholipase A2 / LPA acyltransferase: 129876528, 129877889.
sn-Glycero-3-phosphoethanolamine => Ethanolamine + sn-Glycerol 3-phosphate. sn-Glycero-3-phosphoethanolamine + H2O <=> Ethanolamine + sn-Glycerol 3-phosphate (R01470, EC 3.1.4.46). Catalysed by glycerophosphoryl diester phosphodiesterase: 129899518; glycerophosphodiester phosphodiesterase: 129885087, 129874465.
1-Acyl-sn-glycero-3-phosphoethanolamine => Phosphatidylethanolamine. Phosphatidylethanolamine + CoA <=> 1-Acyl-sn-glycero-3-phosphoethanolamine + Acyl-CoA (R04480, EC 2.3.1.23). Catalysed by lysophospholipid acyltransferase: 129888689, 129889981.
Phosphatidylethanolamine => 2-Acyl-sn-glycero-3-phosphoethanolamine. Phosphatidylethanolamine + H2O <=> 2-Acyl-sn-glycero-3-phosphoethanolamine + Fatty acid (R02054, EC 3.1.1.32). Catalysed by phospholipase A1: 129878368, 129880977, 129875769; phospholipase A1: 129899029, 129872162.
2-Acyl-sn-glycero-3-phosphoethanolamine => sn-Glycero-3-phosphoethanolamine. 2-Acyl-sn-glycero-3-phosphoethanolamine + H2O <=> Fatty acid + sn-Glycero-3-phosphoethanolamine (R03417, EC 3.1.1.5). Catalysed by lysophospholipase II: 129901400, 129889349, 129870798, 129896497.
Phosphatidylethanolamine => Phosphatidylserine. Phosphatidylethanolamine + L-Serine <=> Phosphatidylserine + Ethanolamine (R07376, EC 2.7.8.29). Catalysed by phosphatidylserine synthase 2: 129870377, 129879905.
CDP-diacylglycerol => Phosphatidylglycerophosphate. CDP-diacylglycerol + sn-Glycerol 3-phosphate <=> CMP + Phosphatidylglycerophosphate (R01801, EC 2.7.8.5). Catalysed by CDP-diacylglycerol---glycerol-3-phosphate 3-phosphatidyltransferase: 129900123, 129870664.
Phosphatidylglycerophosphate => Phosphatidylglycerol. Phosphatidylglycerophosphate + H2O <=> Phosphatidylglycerol + Orthophosphate (R02029, EC 3.1.3.27). Catalysed by phosphatidylglycerophosphatase: 129892189, 129871484.
Phosphatidylglycerol => 1,2-Diacyl-sn-glycerol + 1,2-Diacyl-sn-glycerol. Phosphatidylglycerol + H2O <=> 1,2-Diacyl-sn-glycerol + sn-Glycerol 3-phosphate (R02027, EC 3.1.4.3). Catalysed by phospholipase C: 129887673, 129882519, 129895808.
CDP-diacylglycerol + Phosphatidylglycerol => Cardiolipin. Phosphatidylglycerol + CDP-diacylglycerol <=> Cardiolipin + CMP (R02030, EC 2.7.8.41). Catalysed by cardiolipin synthase (CMP-forming): 129877542.
Monolysocardiolipin => Cardiolipin. Acyl-CoA + Monolysocardiolipin <=> CoA + Cardiolipin (R09037, EC 2.3.1.-). Catalysed by monolysocardiolipin acyltransferase: 129899019, 129886149, 129873546; lysocardiolipin and lysophospholipid acyltransferase: 129885469, 129904340.
CDP-diacylglycerol => 1-Phosphatidyl-D-myo-inositol. CDP-diacylglycerol + myo-Inositol <=> CMP + 1-Phosphatidyl-D-myo-inositol (R01802, EC 2.7.8.11). Catalysed by CDP-diacylglycerol--inositol 3-phosphatidyltransferase: 129888847.
1-Acylglycerophosphoinositol => 1-Phosphatidyl-D-myo-inositol. Acyl-CoA + 1-Acylglycerophosphoinositol <=> CoA + 1-Phosphatidyl-D-myo-inositol (R09034, EC 2.3.1.-). Catalysed by lysocardiolipin and lysophospholipid acyltransferase: 129885469, 129904340; lysophospholipid acyltransferase: 129888689, 129889981; lysophosphatidic acid acyltransferase / lysophosphatidylinositol acyltransferase: 129889097, 129903017, 129877411, 129870492.
1-Acyl-sn-glycero-3-phosphoserine => Phosphatidylserine. Acyl-CoA + 1-Acyl-sn-glycero-3-phosphoserine <=> CoA + Phosphatidylserine (R09035, EC 2.3.1.-). Catalysed by lysophospholipid acyltransferase: 129888689, 129889981.
1-Acyl-sn-glycero-3-phosphoglycerol => Phosphatidylglycerol. Acyl-CoA + 1-Acyl-sn-glycero-3-phosphoglycerol <=> CoA + Phosphatidylglycerol (R09036, EC 2.3.1.-). Catalysed by lysophosphatidylcholine acyltransferase / lyso-PAF acetyltransferase: 129886620, 129902088; lysocardiolipin and lysophospholipid acyltransferase: 129885469, 129904340; lysophospholipid acyltransferase: 129888689, 129889981.
L-Serine => Ethanolamine. L-Serine <=> Ethanolamine + CO2 (R12757, EC 4.1.1.-). Catalysed by serine decarboxylase: 129902135.

This pathway is Glycerophospholipid metabolism - Solanum dulcamara (climbing nightshade).
KEGG pathway sdul00564
Class: Metabolism > Lipid metabolism

Modules complete in this genome:
Phosphatidylethanolamine (PE) biosynthesis, ethanolamine => PE (M00092)
